EMBL GEMs Mobilicoccus pelagius NBRC 104925: Murein Recycling
Organism: Mobilicoccus pelagius NBRC 104925
28 reactions and 11 genes.
The model file names no subsystems; reactions are grouped by the subsystem or pathway that their identifiers have in BiGG, VMH, KEGG or MetaCyc, so a group may be only a fragment of its pathway.

reaction | equation | compartment | EC | gene rule | PMID
D-alanine-D-alanine dipeptidase | D-Alanyl-D-alanine + H2O → 2 D-Alanine | cytosol | 3.4.13.22 | WP_009483121.1 | -
Murein D,D-endopeptidase (murein5px4p) (periplasm) | H2O + Two disacharide linked murein units, pentapeptide crosslinked tetrapeptide (A2pm->D-ala) (middle of chain) → Two linked disacharide pentapeptide and tetrapeptide murein units (uncrosslinked, middle of chain) | periplasm | - | WP_009482488.1 | -
Murein D,D-endopeptidase (murein4px4px4p) (periplasm) | H2O + Three disacharide linked murein units (tetrapeptide crosslinked tetrapeptide (A2pm->D-ala) & tetrapeptide corsslinked tetrapeptide (A2pm->D-ala)) (middle of chain) → Three disacharide linked murein units (tetrapeptide crosslinked tetrapeptide (A2pm->D-ala), one uncrosslinked tetrapaptide) (middle of chain) | periplasm | - | WP_009482488.1 | -
Murein lytic transglycosylase (murein4px4p4p) (periplasm) | Three disacharide linked murein units (tetrapeptide crosslinked tetrapeptide (A2pm->D-ala), one uncrosslinked tetrapaptide) (middle of chain) → N-Acetyl-D-glucosamine(anhydrous)N-Acetylmuramyl-tetrapeptide + Two disacharide linked murein units, tetrapeptide corsslinked tetrapeptide (A2pm->D-ala) (middle of chain) | periplasm | - | WP_009481431.1 | -
N-Acetyl-D-glucosamine(anhydrous)N-Acetylmuramyl-tetrapeptide amidase (periplasm) | N-Acetyl-D-glucosamine(anhydrous)N-Acetylmuramyl-tetrapeptide + H2O → L-alanine-D-glutamate-meso-2,6-diaminoheptanedioate-D-alanine + N-Acetyl-D-glucosamine(anhydrous)N-Acetylmuramic acid | periplasm | - | WP_009482298.1 | -
Tetrapeptide (LalaDgluMdapDala) transport via ABC system (periplasm) | ATP [cytosol] + H2O [cytosol] + L-alanine-D-glutamate-meso-2,6-diaminoheptanedioate-D-alanine [periplasm] → L-alanine-D-glutamate-meso-2,6-diaminoheptanedioate-D-alanine [cytosol] + ADP [cytosol] + H+ [cytosol] + Phosphate [cytosol] | several | - | - | -
Tetrapeptide L,D-carboxypeptidase | L-alanine-D-glutamate-meso-2,6-diaminoheptanedioate-D-alanine + H2O → L-alanine-D-glutamate-meso-2,6-diaminoheptanedioate + D-Alanine | cytosol | - | - | -
UDP-N-acetylmuramate:L-alanyl-gamma-D-glutamyl-meso-diaminopimelate ligase | L-alanine-D-glutamate-meso-2,6-diaminoheptanedioate + ATP + UDP-N-acetylmuramate → ADP + H+ + Phosphate + UDP-N-acetylmuramoyl-L-alanyl-D-gamma-glutamyl-meso-2,6-diaminopimelate | cytosol | - | - | -
GlcNAc-anhMurNAc transport in via proton symport (periplasm) | N-Acetyl-D-glucosamine(anhydrous)N-Acetylmuramic acid [periplasm] + H+ [periplasm] → N-Acetyl-D-glucosamine(anhydrous)N-Acetylmuramic acid [cytosol] + H+ [cytosol] | several | - | WP_009482838.1 | -
N-Acetyl-D-glucosamine(anhydrous)N-Acetylmuramyl beta -1,4-N-acetylglucosaminidase | N-Acetyl-D-glucosamine(anhydrous)N-Acetylmuramic acid + H2O → N-Acetyl-D-glucosamine + 1,6-anhydrous-N-Acetylmuramate | cytosol | - | WP_009481846.1 or WP_083841766.1 | -
N-acetylglucosamine kinase | N-Acetyl-D-glucosamine + ATP → N-Acetyl-D-glucosamine 6-phosphate + ADP + H+ | cytosol | 2.7.1.59 | - | -
1,6-anhydrous-N-Acetylmuramate kinase | 1,6-anhydrous-N-Acetylmuramate + ATP + H2O → N-acetylmuramate 6-phosphate + ADP + H+ | cytosol | - | - | -
GlcNAc-anhMurNAc tetrapeptide transport in via proton symport (periplasm) | N-Acetyl-D-glucosamine(anhydrous)N-Acetylmuramyl-tetrapeptide [periplasm] + H+ [periplasm] → N-Acetyl-D-glucosamine(anhydrous)N-Acetylmuramyl-tetrapeptide [cytosol] + H+ [cytosol] | several | - | WP_009482838.1 | -
N-Acetyl-D-glucosamine(anhydrous)N-Acetylmuramyl-tetrapeptide amidase | N-Acetyl-D-glucosamine(anhydrous)N-Acetylmuramyl-tetrapeptide + H2O → L-alanine-D-glutamate-meso-2,6-diaminoheptanedioate-D-alanine + N-Acetyl-D-glucosamine(anhydrous)N-Acetylmuramic acid | cytosol | - | WP_009482298.1 | -
N-Acetyl-D-glucosamine(anhydrous)N-Acetylmuramyl-tetrapeptide beta -1,4-N-acetylglucosaminidase | N-Acetyl-D-glucosamine(anhydrous)N-Acetylmuramyl-tetrapeptide + H2O → N-Acetyl-D-glucosamine + 1,6-anhydrous-N-Acetylmuramyl-tetrapeptide | cytosol | - | WP_009481846.1 or WP_083841766.1 | -
Anhydrous-N-Acetylmuramyl-tetrapeptide amidase | 1,6-anhydrous-N-Acetylmuramyl-tetrapeptide + H2O → L-alanine-D-glutamate-meso-2,6-diaminoheptanedioate-D-alanine + 1,6-anhydrous-N-Acetylmuramate | cytosol | - | WP_009482298.1 | -
Murein D,D-endopeptidase (murein4px4p) (periplasm) | H2O + Two disacharide linked murein units, tetrapeptide corsslinked tetrapeptide (A2pm->D-ala) (middle of chain) → Two linked disacharide tetrapeptide murein units (uncrosslinked, middle of chain) | periplasm | - | WP_009482488.1 | -
Murein lytic transglycosylase (murein4p4p) (periplasm) | Two linked disacharide tetrapeptide murein units (uncrosslinked, middle of chain) → 2 N-Acetyl-D-glucosamine(anhydrous)N-Acetylmuramyl-tetrapeptide | periplasm | - | WP_009481431.1 | -
Murein L,D-endopeptidase (murein3px3p) (periplasm) | H2O + Two disacharide linked murein units, tripeptide crosslinked tripeptide (A2pm->A2pm) (middle of chain) → Two linked disacharide tripeptide murein units (uncrosslinked, middle of chain) | periplasm | - | WP_009481454.1 or WP_009482329.1 or WP_009482330.1 or WP_051992299.1 | -
Murein lytic transglycosylase (murein3p3p) (periplasm) | Two linked disacharide tripeptide murein units (uncrosslinked, middle of chain) → 2 N-Acetyl-D-glucosamine(anhydrous)N-Acetylmuramyl-tripeptide | periplasm | - | WP_009481431.1 | -
N-Acetyl-D-glucosamine(anhydrous)N-Acetylmuramyl-tripeptide amidase (periplasm) | N-Acetyl-D-glucosamine(anhydrous)N-Acetylmuramyl-tripeptide + H2O → L-alanine-D-glutamate-meso-2,6-diaminoheptanedioate + N-Acetyl-D-glucosamine(anhydrous)N-Acetylmuramic acid | periplasm | - | WP_009482298.1 | -
Tripeptide (LalaDgluMdap) transport via ABC system (periplasm) | ATP [cytosol] + H2O [cytosol] + L-alanine-D-glutamate-meso-2,6-diaminoheptanedioate [periplasm] → L-alanine-D-glutamate-meso-2,6-diaminoheptanedioate [cytosol] + ADP [cytosol] + H+ [cytosol] + Phosphate [cytosol] | several | - | - | -
GlcNAc-anhMurNAc tripeptide transport in via proton symport (periplasm) | N-Acetyl-D-glucosamine(anhydrous)N-Acetylmuramyl-tripeptide [periplasm] + H+ [periplasm] → N-Acetyl-D-glucosamine(anhydrous)N-Acetylmuramyl-tripeptide [cytosol] + H+ [cytosol] | several | - | WP_009482838.1 | -
N-Acetyl-D-glucosamine(anhydrous)N-Acetylmuramyl-tripeptide amidase | N-Acetyl-D-glucosamine(anhydrous)N-Acetylmuramyl-tripeptide + H2O → L-alanine-D-glutamate-meso-2,6-diaminoheptanedioate + N-Acetyl-D-glucosamine(anhydrous)N-Acetylmuramic acid | cytosol | - | WP_009482298.1 | -
N-Acetyl-D-glucosamine(anhydrous)N-Acetylmuramyl-tripeptide beta -1,4-N-acetylglucosaminidase | N-Acetyl-D-glucosamine(anhydrous)N-Acetylmuramyl-tripeptide + H2O → N-Acetyl-D-glucosamine + 1,6-anhydrous-N-Acetylmuramyl-tripeptide | cytosol | - | WP_009481846.1 or WP_083841766.1 | -
Anhydrous-N-Acetylmuramyl-tripeptide amidase | 1,6-anhydrous-N-Acetylmuramyl-tripeptide + H2O → L-alanine-D-glutamate-meso-2,6-diaminoheptanedioate + 1,6-anhydrous-N-Acetylmuramate | cytosol | - | WP_009482298.1 | -
Murein L,D-endopeptidase (murein5px3p) (periplasm) | H2O + Two disacharide linked murein units, pentapeptide corsslinked tripeptide (A2pm->A2pm) (middle of chain) → Two linked disacharide pentapeptide and tripeptide murein units (uncrosslinked, middle of chain) | periplasm | - | WP_009481454.1 or WP_009482329.1 or WP_009482330.1 or WP_051992299.1 | -
Murein lytic transglycosylase (murein4p3p) (periplasm) | Two linked disacharide tetrapeptide and tripeptide murein units (uncrosslinked, middle of chain) → N-Acetyl-D-glucosamine(anhydrous)N-Acetylmuramyl-tripeptide + N-Acetyl-D-glucosamine(anhydrous)N-Acetylmuramyl-tetrapeptide | periplasm | - | WP_009481431.1 | -